Predicted complex OAZ3-ODC1
Organism: Homo sapiens
Complex Portal accession: CPX-23146

Components:
1. ODC1 (Ornithine decarboxylase, UniProt P11926)
2. OAZ3 (Ornithine decarboxylase antizyme 3, UniProt Q9UMX2)

hu.MAP: huMAP3_02864.1
Evidence: machine learning method evidence used in automatic assertion (ECO:0008004)